L-proline biosynthesis in Aspergillus rambellii

Class: Amino-acid biosynthesis. Proteins placed by automatic annotation (unreviewed entries).

Sub-pathway: L-glutamate 5-semialdehyde from L-glutamate
Step 2 of 2: glutamate-5-semialdehyde dehydrogenase (EC 1.2.1.41). Genes: ARAM_001555 (A0A0F8WRI2)
  L-glutamate 5-semialdehyde + phosphate + NADP(+) = L-glutamyl 5-phosphate + NADPH + H(+) [RHEA:19541]

Sub-pathway: L-glutamate 5-semialdehyde from L-ornithine
Step 1 of 1: ornithine aminotransferase (EC 2.6.1.13). Genes: ARAM_004974 (A0A0F8UQ23)
  a 2-oxocarboxylate + L-ornithine = L-glutamate 5-semialdehyde + an L-alpha-amino acid [RHEA:13877]

Sub-pathway: L-proline from L-glutamate 5-semialdehyde
Step 1 of 1: pyrroline-5-carboxylate reductase (EC 1.5.1.2). Genes: ARAM_002298 (A0A0F8V6C8)
  L-proline + NADP(+) = (S)-1-pyrroline-5-carboxylate + NADPH + 2 H(+) [RHEA:14109]
